23S rRNA modification in Solibaculum mannosilyticum 12CBH8

Genome GCF_015140235.1 (Clostridia); 7 of 12 orthologous groups present.

- RlmH, 23S rRNA pseudoU1915 N3-methylase RlmH (COG1576; EC 2.1.1.177): C12CBH8_RS03320 (WP_090266500.1, 160 aa)
  pseudouridine(1915) in 23S rRNA + S-adenosyl-L-methionine = N(3)-methylpseudouridine(1915) in 23S rRNA + S-adenosyl-L-homocysteine + H(+)
- RlmK, 23S rRNA G2069 N7-methylase RlmK or C1962 C5-methylase RlmI (COG1092; EC 2.1.1.264): C12CBH8_RS09280 (WP_215533085.1, 411 aa), C12CBH8_RS11110 (WP_090264802.1, 293 aa)
  guanosine(2069) in 23S rRNA + S-adenosyl-L-methionine = N(2)-methylguanosine(2069) in 23S rRNA + S-adenosyl-L-homocysteine + H(+)
- RlmL, 23S rRNA G2445 N2-methylase RlmL (COG0116; EC 2.1.1.173): C12CBH8_RS04435 (WP_215533630.1, 385 aa)
  guanosine(2445) in 23S rRNA + S-adenosyl-L-methionine = N(2)-methylguanosine(2445) in 23S rRNA + S-adenosyl-L-homocysteine + H(+)
- RlmN, 23S rRNA A2503 and tRNA A37 adenine C2-methylase RlmN (COG0820; EC 2.1.1.192): C12CBH8_RS03860 (WP_090266597.1, 341 aa)
  (1) adenosine(2503) in 23S rRNA + 2 reduced [2Fe-2S]-[ferredoxin] + 2 S-adenosyl-L-methionine = 2-methyladenosine(2503) in 23S rRNA + 5'-deoxyadenosine + L-methionine + 2 oxidized [2Fe-2S]-[ferredoxin] + S-adenosyl-L-homocysteine. (2) adenosine(37) in tRNA + 2 reduced [2Fe-2S]-[ferredoxin] + 2 S-adenosyl-L-methionine = 2-methyladenosine(37) in tRNA + 5'-deoxyadenosine + L-methionine + 2 oxidized [2Fe-2S]-[ferredoxin] + S-adenosyl-L-homocysteine
- RlhA, 23S rRNA C2501 and tRNA U34 5'-hydroxylation protein RlhA/YrrN/YrrO (COG0826): C12CBH8_RS00110 (WP_215533306.1, 684 aa), C12CBH8_RS10920 (WP_215533229.1, 398 aa)
- RluA, 23S rRNA- or tRNA-specific pseudouridine synthase RluA (COG0564; EC 5.4.99.28;EC 5.4.99.29): C12CBH8_RS03270 (WP_215533530.1, 318 aa), C12CBH8_RS04730 (WP_215533654.1, 322 aa), C12CBH8_RS08790 (WP_215533037.1, 305 aa)
  uridine(32) in tRNA = pseudouridine(32) in tRNA; uridine(746) in 23S rRNA = pseudouridine(746) in 23S rRNA
- MrnC, 23S rRNA maturation mini-RNase III (COG1939; EC 3.1.26.-): C12CBH8_RS02605 (WP_090265875.1, 135 aa)
Not found in this genome: RlmE (COG0293), RlmF (COG3129), RlmJ (COG2961), RlmM (COG2933), YhaM (COG3481)
